A KEGG organism pathway
Organism: Flavobacterium faecale (Prokaryotes > Bacteria > Bacteroidota > Flavobacterium)
Derived from the reference map by orthology, which does not show that the pathway is active here.

## Reaction sequence 1 (genes listed for only part of it)
(1) Chorismate <=> Isochorismate (R01717, EC 5.4.4.2). Catalysed by isochorismate synthase: FFWV33_10045.
(2) Isochorismate => 2-Succinyl-5-enolpyruvyl-6-hydroxy-3-cyclohexene-1-carboxylate. Isochorismate + 2-Oxoglutarate <=> 2-Succinyl-5-enolpyruvyl-6-hydroxy-3-cyclohexene-1-carboxylate + CO2 (R08165, EC 2.2.1.9). Catalysed by 2-succinyl-5-enolpyruvyl-6-hydroxy-3-cyclohexene-1-carboxylate synthase: FFWV33_13305.
(3) 2-Succinyl-5-enolpyruvyl-6-hydroxy-3-cyclohexene-1-carboxylate => (1R,6R)-6-Hydroxy-2-succinylcyclohexa-2,4-diene-1-carboxylate. Reaction R08166. No gene is listed for this step.
(4) (1R,6R)-6-Hydroxy-2-succinylcyclohexa-2,4-diene-1-carboxylate => 2-Succinylbenzoate. Reaction R04031. No gene is listed for this step.
(5) 2-Succinylbenzoate => 2-Succinylbenzoyl-CoA. ATP + 2-Succinylbenzoate + CoA <=> AMP + Diphosphate + 2-Succinylbenzoyl-CoA (R04030, EC 6.2.1.26). Catalysed by o-succinylbenzoate---CoA ligase: FFWV33_14290.
(6) 2-Succinylbenzoyl-CoA <=> 1,4-Dihydroxy-2-naphthoyl-CoA. 2-Succinylbenzoyl-CoA <=> 1,4-Dihydroxy-2-naphthoyl-CoA + H2O (R07263, EC 4.1.3.36). Catalysed by naphthoate synthase: FFWV33_13060.
(7) 1,4-Dihydroxy-2-naphthoyl-CoA => 1,4-Dihydroxy-2-naphthoate. 1,4-Dihydroxy-2-naphthoyl-CoA + H2O <=> 1,4-Dihydroxy-2-naphthoate + CoA (R07262, EC 3.1.2.28). Catalysed by 1,4-dihydroxy-2-naphthoyl-CoA hydrolase: FFWV33_10040.
(8) 1,4-Dihydroxy-2-naphthoate + all-trans-Polyprenyl diphosphate => Demethylmenaquinol. all-trans-Polyprenyl diphosphate + 1,4-Dihydroxy-2-naphthoate <=> Demethylmenaquinol + Diphosphate + CO2 (R10757, EC 2.5.1.74). Catalysed by 1,4-dihydroxy-2-naphthoate polyprenyltransferase: FFWV33_13065.
(9) Demethylmenaquinol => Menaquinol. Demethylmenaquinol + S-Adenosyl-L-methionine <=> Menaquinol + S-Adenosyl-L-homocysteine (R09736, EC 2.1.1.163). Catalysed by demethylmenaquinone methyltransferase / 2-methoxy-6-polyprenyl-1,4-benzoquinol methylase: FFWV33_06645.

## Further reactions
2-Methoxy-6-all-trans-polyprenyl-1,4-benzoquinol => 5-Methoxy-2-methyl-3-(all-trans-polyprenyl)benzene-1,4-diol. S-Adenosyl-L-methionine + 2-Methoxy-6-all-trans-polyprenyl-1,4-benzoquinol <=> S-Adenosyl-L-homocysteine + 5-Methoxy-2-methyl-3-(all-trans-polyprenyl)benzene-1,4-diol (R09737, EC 2.1.1.201). Catalysed by demethylmenaquinone methyltransferase / 2-methoxy-6-polyprenyl-1,4-benzoquinol methylase: FFWV33_06645.
Phylloquinone => Phylloquinol. Phylloquinone + NADH + H+ <=> Phylloquinol + NAD+ (R03816, EC 1.6.5.2). Catalysed by NAD(P)H dehydrogenase (quinone): FFWV33_03970, FFWV33_15725.
Menaquinone => Menaquinol. Menaquinone + H+ + NADH <=> Menaquinol + NAD+ (R02964, EC 1.6.5.2). Catalysed by NAD(P)H dehydrogenase (quinone): FFWV33_03970, FFWV33_15725.
2-Polyprenyl-6-methoxy-1,4-benzoquinone + S-Adenosyl-L-methionine <=> 2-Polyprenyl-3-methyl-6-methoxy-1,4-benzoquinone + S-Adenosyl-L-homocysteine (R08774). Catalysed by demethylmenaquinone methyltransferase / 2-methoxy-6-polyprenyl-1,4-benzoquinol methylase: FFWV33_06645.

The pathway described above: Ubiquinone and other terpenoid-quinone biosynthesis - Flavobacterium faecale
KEGG pathway ffa00130
Class: Metabolism > Metabolism of cofactors and vitamins
